Gluconeogenesis in Sphingomonas xanthus

Class: Carbohydrate biosynthesis. Proteins placed by automatic annotation (unreviewed entries).

Member: glucose-6-phosphate isomerase (EC 5.3.1.9). Genes: pgi (FMM02_02280, A0A516IPR1)
  alpha-D-glucose 6-phosphate = beta-D-fructose 6-phosphate [RHEA:11816]
Member: triose-phosphate isomerase (EC 5.3.1.1). Genes: tpiA (FMM02_10415, A0A516ITU9)
  D-glyceraldehyde 3-phosphate = dihydroxyacetone phosphate [RHEA:18585]
Member: phosphoenolpyruvate carboxykinase (ATP) (EC 4.1.1.49). Genes: pckA (FMM02_09945, A0A516ITM3)
  oxaloacetate + ATP = phosphoenolpyruvate + ADP + CO2 [RHEA:18617]
